Kdo transfer to lipid IVA I

Organism: Zea mays CML333
Source: MaizeGDB_E2P2_CML333 E2P2 pathway table (computationally predicted pathway/genome database)

Identifier: KDOSYN-PWY
Pathway class: Kdo Transfer to Lipid IVA
Linked pathways: lipid A disaccharide (E. coli) -> lipid IVA biosynthesis; α-Kdo-(2->4)-α-Kdo-(2->6)-lipid IVA (E. coli) -> (Kdo)2-lipid A biosynthesis (E. coli); CMP-3-deoxy-β-D-manno-octulosonate -> CMP-3-deoxy-D-manno-octulosonate biosynthesis; lipid IVA (E. coli) -> lipid IVA biosynthesis
Evidence in the reference record: experimental

Reactions in order:
1. CMP-3-deoxy-β-D-manno-octulosonate + lipid IVA (E. coli) => α-Kdo-(2→6)-lipid IVA (E. coli) + CMP + H+ (EC 2.4.99.12; KDOTRANS-RXN)
   enzyme: lipid IVA 3-deoxy-D-manno-octulosonic acid transferase, encoded by Zm00026ab009920, Zm00026ab148250
2. CMP-3-deoxy-β-D-manno-octulosonate + α-Kdo-(2→6)-lipid IVA (E. coli) => α-Kdo-(2->4)-α-Kdo-(2->6)-lipid IVA (E. coli) + CMP + H+ (EC 2.4.99.13; KDOTRANS2-RXN)
   enzyme: (Kdo)-lipid IVA 3-deoxy-D-manno-octulosonic acid transferase, encoded by Zm00026ab009920, Zm00026ab148250

Genes (2): Zm00026ab009920, Zm00026ab148250
